Sulfur metabolism in Mycobacterium gastri
Subsystem of 1777.3 (emmamglass/ProbioticsAndWomensHealth), a genome-scale metabolic model of Mycobacterium gastri. It holds 8 reactions and 31 genes.
The model file names no subsystems; reactions are grouped by the subsystem or pathway that their identifiers have in BiGG, VMH, KEGG or MetaCyc, so a group may be only a fragment of its pathway.
The model names genes by KEGG entries, such as mkn:MKAN_02350. These are probably homologs, not this organism's own genes.

- 3-phosphoadenylylsulfate + H2O → APS + Phosphate in the cytosol. 3'-Phospho-5'-Adenylyl Sulfate 3'-Phosphohydrolase (EC 3.1.3.7), encoded by mkn:MKAN_02350 or mkn:MKAN_04080 or mkn:MKAN_24815 or rop:ROP_12220.
- HCN + H2S2O3 ⇌ Thiocyanate + H+ + Sulfite in the cytosol. thiosulfate:cyanide sulfurtranserase (EC 2.8.1.1), encoded by gob:Gobs_1776 or rop:ROP_30000 or mkn:MKAN_10720 or mkn:MKAN_21030 or bri:FDF13_08965 or mkn:MKAN_04000.
- Alkanesulfonate + O2 + FMNH2 ⇌ H2O + FMN + Sulfite + RCHO in the cytosol. alkanesulfonate, reduced-FMN:oxygen oxidoreductase (EC 1.14.14.5), encoded by ava:Ava_0106 or calo:Cal7507_0667 or cwo:Cwoe_2678 or pgp:CUJ91_06645 or bra:BRADO4512 or ngv:CDO52_08515 or rle:pRL90242 or mkn:MKAN_18545.
- 3-phosphoadenylylsulfate + trdrd ⇌ Adenosine 3-5-bisphosphate + H+ + Sulfite + trdox in the cytosol. Phosphoadenylyl-Sulfate Reductase (Thioredoxin) (EC 1.8.4.8), encoded by mkn:MKAN_03835 or mkn:MKAN_04970.
- H2O + O2 + Sulfite → H2O2 + Sulfate + H+ in the cytosol. Sulfite oxidase (EC 1.8.3.1), encoded by mkn:MKAN_28995 or mphy:MCBMB27_05462.
- 6 H+ + Sulfite + 6 Reducedferredoxin ⇌ 3 H2O + H2S + 6 Oxidizedferredoxin in the cytosol. Sulfite Reductase (Ferredoxin) (EC 1.8.7.1), encoded by mhad:B586_09180 or mkn:MKAN_03830.
- 2 Cytochrome c3+ + H2S ⇌ H+ + S + 2 Cytochrome c2+ in the cytosol. hydrogen-sulfide:flavocytochrome c oxidoreductase (EC 1.8.2.3), encoded by zpa:C3497_06125 or magn:WV31_19895 or mlq:ASQ50_12760 or proc:Ptc2401_00011.
- Decylubiquinone + 2 H2S2O3 ⇌ Decylubiquinol + Tetrathionate in the cytosol. thiosulfate:6-decylubiquinone oxidoreductase (EC 1.8.5.2), encoded by plak:A1s21155_01840 or ddl:Desdi_1050 or psey:GU243_08560.

Genes: mkn:MKAN_02350, mkn:MKAN_04080, mkn:MKAN_24815, rop:ROP_12220, gob:Gobs_1776, rop:ROP_30000, mkn:MKAN_10720, mkn:MKAN_21030, bri:FDF13_08965, mkn:MKAN_04000, zpa:C3497_06125, magn:WV31_19895, mlq:ASQ50_12760, proc:Ptc2401_00011, ava:Ava_0106, calo:Cal7507_0667, cwo:Cwoe_2678, pgp:CUJ91_06645, bra:BRADO4512, ngv:CDO52_08515, rle:pRL90242, mkn:MKAN_18545, mkn:MKAN_03835, mkn:MKAN_04970, mkn:MKAN_28995, mphy:MCBMB27_05462, plak:A1s21155_01840, ddl:Desdi_1050, psey:GU243_08560, mhad:B586_09180, mkn:MKAN_03830